Glycolysis / Gluconeogenesis in Streptococcus pseudoporcinus LQ 940 04
Subsystem of EMBL GEMs Streptococcus pseudoporcinus LQ 940 04, a genome-scale metabolic model of Streptococcus pseudoporcinus LQ 940 04. It holds 21 reactions and 31 genes.
The model file names no subsystems; reactions are grouped by the subsystem or pathway that their identifiers have in BiGG, VMH, KEGG or MetaCyc, so a group may be only a fragment of its pathway.

1. Alcohol dehydrogenase (ethanol, NADP), EC 1.1.1.1, 1.1.1.184, 1.1.1.2
   Ethanol + NADP+ ⇌ Acetaldehyde + H+ + NADPH  (cytosol)
   Genes: EL147_RS01870 [WP_007893179_1]

2. Enolase, EC 4.2.1.11
   D-Glycerate 2-phosphate ⇌ H2O + Phosphoenolpyruvate  (cytosol)
   Genes: eno [WP_003082749_1]

3. Pyruvate kinase, EC 2.7.1.40
   ADP + H+ + Phosphoenolpyruvate → ATP + Pyruvate  (cytosol)
   Genes: pyk [WP_007893011_1]

4. L-lactate dehydrogenase, EC 1.1.1.27
   L-Lactate + NAD+ ⇌ H+ + NADH + Pyruvate  (cytosol)
   Genes: EL147_RS00985 [WP_007891460_1]

5. Pyruvate dehydrogenase, EC 2.3.1.12
   CoA + NAD+ + Pyruvate → Acetyl-CoA + CO2 + NADH  (cytosol)
   Genes: (EL147_RS04170 [WP_007893634_1] and lpdA [WP_007893673_1] and EL147_RS04165 [WP_007893694_1]) or (EL147_RS04170 [WP_007893634_1] and lpdA [WP_007893673_1] and EL147_RS04175 [WP_007893682_1] and EL147_RS04165 [WP_007893694_1])

6. Phosphoglycerate mutase, EC 5.4.2.12
   D-Glycerate 2-phosphate ⇌ 3-Phospho-D-glycerate  (cytosol)
   Genes: EL147_RS07620 [WP_007892112_1] or EL147_RS09475 [WP_007892887_1] or EL147_RS01760 [WP_007893118_1] or EL147_RS03385 [WP_007894825_1]

7. Phosphoglycerate kinase, EC 2.7.2.3
   3-Phospho-D-glycerate + ATP ⇌ 3-Phospho-D-glyceroyl phosphate + ADP  (cytosol)
   Genes: EL147_RS07100 [WP_007892278_1]

8. Glyceraldehyde-3-phosphate dehydrogenase, EC 1.2.1.59
   Glyceraldehyde 3-phosphate + NAD+ + Phosphate ⇌ 3-Phospho-D-glyceroyl phosphate + H+ + NADH  (cytosol)
   Genes: gap [WP_007892541_1]

9. Fructose 6-phosphate aldolase, EC 4.1.2
   D-Fructose 6-phosphate ⇌ Dihydroxyacetone + Glyceraldehyde 3-phosphate  (cytosol)
   Genes: EL147_RS05100 [WP_007895417_1]

10. Fructose-bisphosphate aldolase, EC 4.1.2.13
   D-Fructose 1,6-bisphosphate ⇌ Dihydroxyacetone phosphate + Glyceraldehyde 3-phosphate  (cytosol)
   Genes: EL147_RS04180 [WP_007893592_1] or WP_007895525.1

11. Triose-phosphate isomerase, EC 5.3.1.1
   Dihydroxyacetone phosphate ⇌ Glyceraldehyde 3-phosphate  (cytosol)
   Genes: tpiA [WP_007892714_1] or EL147_RS05025 [WP_007895336_1]

12. Fructose-bisphosphatase, EC 3.1.3.11
   D-Fructose 1,6-bisphosphate + H2O → D-Fructose 6-phosphate + Phosphate  (cytosol)
   Genes: EL147_RS09595 [WP_037598857_1]

13. Phosphofructokinase, EC 2.7.1.11
   ATP + D-Fructose 6-phosphate → ADP + D-Fructose 1,6-bisphosphate + H+  (cytosol)
   Genes: pfkA [WP_003083631_1]

14. Glucose-6-phosphate isomerase, EC 5.3.1.9
   D-Glucose 6-phosphate ⇌ D-Fructose 6-phosphate  (cytosol)
   Genes: EL147_RS06715 [WP_007892476_1]

15. Glucose-6-phosphate phosphatase, EC 3.1.3.9
   D-Glucose 6-phosphate + H2O → D-Glucose + Phosphate  (cytosol)
   Genes: EL147_RS09255 [WP_007893536_1]

16. Hexokinase (D-glucose:ATP), EC 2.7.1.2
   ATP + D-Glucose → ADP + D-Glucose 6-phosphate + H+  (cytosol)
   Genes: EL147_RS06975 [WP_007892355_1] or EL147_RS03560 [WP_007893999_1]

17. 1,4-alpha-glucan branching enzyme (glycogen -> bglycogen), EC 2.4.1.18
   Glycogen → Branching glycogen  (cytosol)
   Genes: glgB [WP_007894335_1]

18. Glycogen phosphorylase, EC 2.4.1.1
   Branching glycogen + Phosphate → D-Glucose 1-phosphate  (cytosol)
   Genes: glgP [WP_007893001_1]

19. Glucose-1-phosphate adenylyltransferase, EC 2.7.7.27
   ATP + D-Glucose 1-phosphate + H+ → ADPglucose + Diphosphate  (cytosol)
   Genes: galU [WP_007892351_1] or EL147_RS09830 [WP_007894098_1] or glgD [WP_007894150_1]

20. Glycogen synthase (ADPGlc), EC 2.4.1.21
   ADPglucose → ADP + Glycogen + H+  (cytosol)
   Genes: glgA [WP_007894124_1]

21. Glycogen phosphorylase
   Glycogen + Phosphate → D-Glucose 1-phosphate  (cytosol)
   Genes: glgP [WP_007893001_1] or glgB [WP_007894335_1]

Genes: EL147_RS01870, eno, EL147_RS05100, EL147_RS04180, WP_007895525.1, EL147_RS09595, EL147_RS09255, gap, glgB, glgP, glgA, galU, EL147_RS09830, glgD, EL147_RS06975, EL147_RS03560, EL147_RS00985, EL147_RS04170, lpdA, EL147_RS04165, EL147_RS04175, pfkA, EL147_RS06715, EL147_RS07100, EL147_RS07620, EL147_RS09475, EL147_RS01760, EL147_RS03385, pyk, tpiA, EL147_RS05025